MapMan bin: Chromatin organisation > post-translational histone modification > histone acetylation > HD1-type histone deacetylase family > class-III histone deacetylase
Species: Glycine max
Database: MapMan bin assignment (MapMan store resource 533)
Identifier: 12.3.2.3.3
Parent bin: Chromatin organisation > post-translational histone modification > histone acetylation > HD1-type histone deacetylase family

Genes assigned to this bin (1):
- HDA18 (histone deacetylase)
